A KEGG organism pathway
Organism: Phaeobacter porticola (Prokaryotes > Bacteria > Alphaproteobacteria > Phaeobacter)
Derived from the reference map by orthology, which does not show that the pathway is active here.

Reaction sequence 1:
Step 1: D-Fructose 6-phosphate <=> D-Mannose 6-phosphate. D-Mannose 6-phosphate <=> D-Fructose 6-phosphate (R00772, EC 5.3.1.8). Catalysed by mannose-1-phosphate guanylyltransferase / mannose-6-phosphate isomerase: PhaeoP97_01970, PhaeoP97_04008.
Step 2: D-Mannose 6-phosphate <=> D-Mannose 1-phosphate (R01818, EC 5.4.2.8). Catalysed by phosphomannomutase / phosphoglucomutase: algC (PhaeoP97_02305).
Step 3: D-Mannose 1-phosphate => GDP-mannose. GTP + D-Mannose 1-phosphate <=> Diphosphate + GDP-mannose (R00885, EC 2.7.7.13). Catalysed by mannose-1-phosphate guanylyltransferase / mannose-6-phosphate isomerase: PhaeoP97_01970, PhaeoP97_04008.

Reaction sequence 2:
Step 1: GDP-mannose => GDP-4-dehydro-6-deoxy-D-mannose. GDP-mannose <=> GDP-4-dehydro-6-deoxy-D-mannose + H2O (R00888, EC 4.2.1.47). Catalysed by GDPmannose 4,6-dehydratase: gmd (PhaeoP97_04006).
Step 2: GDP-4-dehydro-6-deoxy-D-mannose => GDP-L-fucose. GDP-L-fucose + NADP+ <=> GDP-4-dehydro-6-deoxy-D-mannose + NADPH + H+ (R05692, EC 1.1.1.271). Catalysed by GDP-L-fucose synthase: fcl (PhaeoP97_04007).

Further reactions:
- D-Fructose => D-Fructose 6-phosphate. ATP + D-Fructose <=> ADP + D-Fructose 6-phosphate (R00760, EC 2.7.1.4). Catalysed by fructokinase: frk (PhaeoP97_00709).
- D-Fructose 1,6-bisphosphate => D-Fructose 6-phosphate. D-Fructose 1,6-bisphosphate + H2O <=> D-Fructose 6-phosphate + Orthophosphate (R00762, EC 3.1.3.11). Catalysed by fructose-1,6-bisphosphatase II / sedoheptulose-1,7-bisphosphatase: glpX (PhaeoP97_00828).
- D-Fructose 1,6-bisphosphate <=> D-Glyceraldehyde 3-phosphate. D-Fructose 1,6-bisphosphate <=> Glycerone phosphate + D-Glyceraldehyde 3-phosphate (R01068, EC 4.1.2.13). Catalysed by fructose-bisphosphate aldolase, class I: fda (PhaeoP97_02259); fructose-bisphosphate aldolase, class II: PhaeoP97_02470.
- D-Glyceraldehyde 3-phosphate <=> Glycerone phosphate (R01015, EC 5.3.1.1). Catalysed by triosephosphate isomerase (TIM): tpiA (PhaeoP97_02061).
- D-Fructose 1-phosphate <=> Glycerone phosphate + D-Glyceraldehyde (R02568, EC 4.1.2.13). Catalysed by fructose-bisphosphate aldolase, class I: fda; fructose-bisphosphate aldolase, class II: PhaeoP97_02470.
- D-Mannose => D-Mannose 6-phosphate. Protein N(pi)-phospho-L-histidine + D-Mannose <=> Protein histidine + D-Mannose 6-phosphate (R02630, EC 2.7.1.191). Catalysed by mannose PTS system EIIA component: PhaeoP97_00346.
- D-Sorbitol <=> D-Fructose. D-Sorbitol + NAD+ <=> D-Fructose + NADH + H+ (R00875, EC 1.1.1.-). Catalysed by galactitol 2-dehydrogenase / sorbitol dehydrogenase: polS (PhaeoP97_01314).
- alpha-D-Glucose <=> D-Fructose (R00878, EC 5.3.1.5). Catalysed by xylose isomerase: xylA (PhaeoP97_01397).
- L-Fuculose 1-phosphate => (S)-Lactaldehyde + Glycerone phosphate. L-Fuculose 1-phosphate <=> Glycerone phosphate + (S)-Lactaldehyde (R02262, EC 4.1.2.17). Catalysed by L-fuculose-phosphate aldolase: PhaeoP97_01633.
- D-Allose 6-phosphate <=> D-Allulose 6-phosphate (R09030, EC 5.3.1.6). Catalysed by ribose 5-phosphate isomerase B: rpiB (PhaeoP97_01045).
- L-Fucono-1,5-lactone => L-Fuconate. L-Fucono-1,5-lactone + H2O <=> L-Fuconate (R10689, EC 3.1.1.120). Catalysed by L-fucono-1,5-lactonase: PhaeoP97_01296.
- Mannitol <=> D-Fructose. Mannitol + NAD+ <=> D-Fructose + NADH + H+ (R00868, EC 1.1.1.67). Catalysed by mannitol 2-dehydrogenase: mtlK (PhaeoP97_01313).

Name of this pathway: Fructose and mannose metabolism - Phaeobacter porticola
KEGG pathway php00051
Class: Metabolism > Carbohydrate metabolism

Modules complete in this genome:
- GDP-L-Fuc biosynthesis, GDP-Man => GDP-L-Fuc (M01016)
- GDP-Man biosynthesis, Fru-6P => GDP-Man (M01000)
